UDP-4-deoxy-4-formamido-beta-L-arabinose biosynthesis in Proteus myxofaciens ATCC 19692

Class: Nucleotide-sugar biosynthesis. Proteins placed by automatic annotation (unreviewed entries).

Sub-pathway: UDP-4-deoxy-4-formamido-beta-L-arabinose from UDP-alpha-D-glucuronate
Step 1 of 3: UDP-glucuronic acid oxidase (UDP-4-keto-hexauronic acid decarboxylating) (EC 1.1.1.305); UDP-4-amino-4-deoxy-L-arabinose formyltransferase (EC 2.1.2.13). Genes: arnA (M983_3077, A0A198FBI1)
  UDP-alpha-D-glucuronate + NAD(+) = UDP-beta-L-threo-pentopyranos-4-ulose + CO2 + NADH [RHEA:24702]
  UDP-4-amino-4-deoxy-beta-L-arabinose + (6R)-10-formyltetrahydrofolate = UDP-4-deoxy-4-formamido-beta-L-arabinose + (6S)-5,6,7,8-tetrahydrofolate + H(+) [RHEA:24706]
Step 2 of 3: UDP-4-amino-4-deoxy-L-arabinose aminotransferase (EC 2.6.1.87). Genes: arnB (M983_3075, A0A198FB61)
  UDP-4-amino-4-deoxy-beta-L-arabinose + 2-oxoglutarate = UDP-beta-L-threo-pentopyranos-4-ulose + L-glutamate [RHEA:24710]
